Nucleotide Salvage Pathway in Ruegeria conchae TW15
Subsystem of EMBL GEMs Ruegeria conchae TW15, a genome-scale metabolic model of Ruegeria conchae TW15. It holds 96 reactions and 49 genes.
The model file names no subsystems; reactions are grouped by the subsystem or pathway that their identifiers have in BiGG, VMH, KEGG or MetaCyc, so a group may be only a fragment of its pathway.

- 2',3'-Cyclic UMP + H2O -> 3'-UMP + H+ in the periplasm. 2',3'-cyclic-nucleotide phosphodiesterase (UMP) (periplasm) (EC 3.1.4.16), encoded by WP_010443487.1.
- 3'-UMP + H2O -> Phosphate + Uridine in the periplasm. 3'-nucleotidase (UMP) (periplasm) (EC 3.1.3.6), encoded by WP_010443487.1.
- 2',3'-Cyclic CMP + H2O -> 3'-cmp + H+ in the periplasm. 2',3'-cyclic-nucleotide phosphodiesterase (CMP) (periplasm) (EC 3.1.4.16), encoded by WP_010443487.1.
- 3'-cmp + H2O -> Cytidine + Phosphate in the periplasm. 3'-nucleotidase (CMP) (periplasm) (EC 3.1.3.6), encoded by WP_010443487.1.
- 2',3'-Cyclic AMP + H2O -> 3'-AMP + H+ in the periplasm. 2',3'-cyclic-nucleotide phosphodiesterase (AMP) (periplasm) (EC 3.1.4.16), encoded by WP_010443487.1.
- 3'-AMP + H2O -> Adenosine + Phosphate in the periplasm. 3'-nucleotidase (AMP) (periplasm) (EC 3.1.3.6), encoded by WP_010443487.1.
- 2',3'-Cyclic GMP + H2O -> 3'-GMP + H+ in the periplasm. 2',3'-cyclic-nucleotide phosphodiesterase (GMP) (periplasm) (EC 3.1.4.16), encoded by WP_010443487.1.
- 3'-GMP + H2O -> Guanosine + Phosphate in the periplasm. 3'-nucleotidase (GMP) (periplasm) (EC 3.1.3.6), encoded by WP_010443487.1.
- AMP + ATP <-> 2 ADP in the cytosol. Adenylate kinase (EC 2.7.4.3), encoded by WP_010437124.1 or WP_010439514.1.
- AMP + GTP <-> ADP + GDP in the cytosol. Adentylate kinase (GTP) (EC 2.7.4.4), encoded by WP_010437124.1 or WP_010439514.1.
- AMP + H2O -> Adenine + Alpha-D-Ribose 5-phosphate in the cytosol. AMP nucleosidase (EC 3.2.2.4), encoded by WP_010442900.1.
- Adenine + H+ + H2O -> Hypoxanthine + Ammonium in the cytosol. Adenine deaminase (EC 3.5.4.2), encoded by WP_010442899.1.
- H2O + Hypoxanthine + Nicotinamide adenine dinucleotide -> H+ + Nicotinamide adenine dinucleotide - reduced + Xanthine in the cytosol. Hypoxanthine dehydrogenase (EC 1.17.1.4), encoded by WP_010439714.1 or (WP_010443298.1 and WP_010443299.1).
- Phosphate + Xanthosine <-> Alpha-D-Ribose 1-phosphate + Xanthine in the cytosol. Purine-nucleoside phosphorylase (Xanthosine) (EC 2.4.2.1), encoded by WP_010442841.1.
- Adenosine + Phosphate <-> Adenine + Alpha-D-Ribose 1-phosphate in the cytosol. Purine-nucleoside phosphorylase (Adenosine) (EC 2.4.2.1), encoded by WP_010442841.1.
- Adenine + 5-Phospho-alpha-D-ribose 1-diphosphate -> AMP + Diphosphate in the cytosol. Adenine phosphoribosyltransferase (EC 2.4.2.8), encoded by WP_010441681.1.
- Deoxyadenosine + Phosphate <-> 2-Deoxy-D-ribose 1-phosphate + Adenine in the cytosol. Purine-nucleoside phosphorylase (Deoxyadenosine) (EC 2.4.2.1), encoded by WP_010442841.1.
- Deoxyuridine + Phosphate <-> 2-Deoxy-D-ribose 1-phosphate + Uracil in the cytosol. Deoxyuridine phosphorylase (EC 2.4.2.4), encoded by WP_010438864.1.
- Deoxyguanosine + Phosphate <-> 2-Deoxy-D-ribose 1-phosphate + Guanine in the cytosol. Purine-nucleoside phosphorylase (Deoxyguanosine) (EC 2.4.2.4), encoded by WP_010442841.1.
- Deoxyinosine + Phosphate <-> 2-Deoxy-D-ribose 1-phosphate + Hypoxanthine in the cytosol. Purine-nucleoside phosphorylase (Deoxyinosine) (EC 2.4.2.4), encoded by WP_010442841.1.
- Phosphate + Thymidine <-> 2-Deoxy-D-ribose 1-phosphate + Thymine in the cytosol. Thymidine phosphorylase (EC 2.4.2.4), encoded by WP_010438864.1.
- Hypoxanthine + 5-Phospho-alpha-D-ribose 1-diphosphate -> IMP + Diphosphate in the cytosol. Hypoxanthine phosphoribosyltransferase (Hypoxanthine) (EC 2.4.2.8), encoded by WP_010439696.1 or WP_010440275.1.
- Inosine + Phosphate <-> Hypoxanthine + Alpha-D-Ribose 1-phosphate in the cytosol. Purine-nucleoside phosphorylase (Inosine) (EC 2.4.2.15), encoded by WP_010442841.1.
- Guanosine + Phosphate <-> Guanine + Alpha-D-Ribose 1-phosphate in the cytosol. Purine-nucleoside phosphorylase (Guanosine) (EC 2.4.2.15), encoded by WP_010442841.1.
- Guanine + H+ + H2O -> Ammonium + Xanthine in the cytosol. Guanine deaminase (EC 3.5.4.3), encoded by WP_010441911.1.
- H2O + Nicotinamide adenine dinucleotide + Xanthine -> H+ + Nicotinamide adenine dinucleotide - reduced + Urate in the cytosol. Xanthine dehydrogenase (EC 1.17.1.4), encoded by WP_010439714.1 or WP_010441043.1 or (WP_010443298.1 and WP_010443299.1).
- 5-Phospho-alpha-D-ribose 1-diphosphate + Xanthine -> Diphosphate + Xanthosine 5'-phosphate in the cytosol. Xanthine phosphoribosyltransferase (EC 2.4.2.8), encoded by WP_010440275.1.
- H2O + Xanthosine 5'-phosphate -> Phosphate + Xanthosine in the cytosol. 5'-nucleotidase (XMP) (EC 3.1.3.5), encoded by WP_010443487.1.
- H2O + Xanthosine -> D-Ribose + Xanthine in the cytosol. Xanthosine hydrolase (EC 3.2.2.1), encoded by WP_010439800.1 or WP_010440475.1.
- Guanine + 5-Phospho-alpha-D-ribose 1-diphosphate -> GMP + Diphosphate in the cytosol. Guanine phosphoribosyltransferase (EC 2.4.2.8), encoded by WP_010439696.1 or WP_010440275.1.
- ATP + GMP <-> ADP + GDP in the cytosol. Guanylate kinase (GMP:ATP) (EC 2.7.4.8), encoded by WP_010440173.1.
- GMP + H2O -> Guanosine + Phosphate in the cytosol. 5'-nucleotidase (GMP) (EC 3.1.3.5), encoded by WP_010443487.1.
- 5-Phospho-alpha-D-ribose 1-diphosphate + Uracil -> Diphosphate + UMP in the cytosol. Uracil phosphoribosyltransferase (EC 2.4.2.9), encoded by WP_010438870.1.
- H2O + UMP -> Phosphate + Uridine in the cytosol. 5'-nucleotidase (UMP) (EC 3.1.3.5), encoded by WP_010443487.1.
- ATP + Uridine -> ADP + H+ + UMP in the cytosol. Uridine kinase  ATPUridine (EC 2.7.1.48), encoded by WP_010442405.1.
- ATP + UMP <-> ADP + UDP in the cytosol. UMP kinase (EC 2.7.4.4), encoded by WP_010438020.1 or WP_010439624.1.
- GTP + Uridine -> GDP + H+ + UMP in the cytosol. Uridine kinase (GTP:Uridine) (EC 2.7.1.48), encoded by WP_010442405.1.
- ATP + H+ + H2O -> ITP + Ammonium in the cytosol. ATP amine hydrolysis (spontaneous) (EC 3.5.4.18), spontaneous (no gene).
- AMP + ITP <-> ADP + IDP in the cytosol. Adentylate kinase (ITP), encoded by WP_010437124.1 or WP_010439514.1.
- H2O + ITP -> H+ + IDP + Phosphate in the cytosol. Nucleoside-triphosphatase (ITP) (EC 3.6.1.5), encoded by WP_010440921.1.
- H2O + ITP -> H+ + IMP + Diphosphate in the cytosol. Nucleoside triphosphate pyrophosphorylase (itp) (EC 3.6.1.8), encoded by WP_010442971.1.
- Cytosine + H+ + H2O -> Ammonium + Uracil in the cytosol. Cytosine deaminase (EC 3.5.4.1), encoded by WP_010437427.1 or WP_010441889.1.
- ATP + CMP <-> ADP + CDP in the cytosol. Cytidylate kinase (CMP) (EC 2.7.4.25), encoded by WP_010438020.1 or WP_010439624.1.
- ATP + CDP <-> ADP + CTP in the cytosol. Nucleoside-diphosphate kinase (ATP:CDP) (EC 2.7.4.6), encoded by WP_010437124.1 or WP_010439579.1.
- CTP + H2O -> CDP + H+ + Phosphate in the cytosol. Nucleoside-triphosphatase (CTP) (EC 3.6.1.5), encoded by WP_010440921.1.
- CDP + Reduced thioredoxin -> DCDP + H2O + Oxidized thioredoxin in the cytosol. Ribonucleoside-diphosphate reductase (CDP) (EC 1.17.4.1), encoded by WP_010440268.1 or WP_010440813.1 or WP_010442999.1 or WP_010443289.1.
- ATP + DCMP <-> ADP + DCDP in the cytosol. Cytidylate kinase (dCMP) (EC 2.7.4.25), encoded by WP_010438020.1 or WP_010439624.1.
- ATP + DCDP <-> ADP + DCTP in the cytosol. Nucleoside-diphosphate kinase (ATP:dCDP) (EC 2.7.4.6), encoded by WP_010437124.1 or WP_010439579.1.
- DCTP + H2O -> DCMP + H+ + Diphosphate in the cytosol. Nucleoside triphosphate pyrophosphorylase (dctp) (EC 3.6.1.65), encoded by WP_010442930.1 or WP_037321041.1.
- DCMP + H2O -> Deoxycytidine + Phosphate in the cytosol. 5'-nucleotidase (dCMP) (EC 3.1.3.89), encoded by WP_010443487.1.
- Deoxycytidine + H+ + H2O -> Deoxyuridine + Ammonium in the cytosol. Deoxycytidine deaminase (EC 3.5.4.5), encoded by WP_010438862.1.
- ATP + Deoxyuridine -> ADP + DUMP + H+ in the cytosol. Deoxyuridine kinase (ATP:Deoxyuridine) (EC 2.7.1.21), encoded by WP_010441652.1 or WP_010441806.1.
- DUMP + H2O -> Deoxyuridine + Phosphate in the cytosol. 5'-nucleotidase (dUMP) (EC 3.1.3.89), encoded by WP_010443487.1.
- DUMP + 5,10-Methylenetetrahydrofolate -> 7,8-Dihydrofolate + DTMP in the cytosol. Thymidylate synthase (EC 2.1.1.45), encoded by WP_010438579.1.
- ATP + DTMP <-> ADP + DTDP in the cytosol. DTMP kinase (EC 2.7.4.9), encoded by WP_010442736.1.
- ATP + DTDP <-> ADP + DTTP in the cytosol. Nucleoside-diphosphate kinase (ATP:dTDP) (EC 2.7.4.6), encoded by WP_010437124.1 or WP_010439579.1.
- DTTP + H2O -> DTMP + H+ + Diphosphate in the cytosol. Nucleoside triphosphate pyrophosphorylase (dttp) (EC 3.6.1.19), encoded by WP_037321041.1.
- DTMP + H2O -> Phosphate + Thymidine in the cytosol. 5'-nucleotidase (dTMP) (EC 3.1.3.89), encoded by WP_010443487.1.
- ATP + Thymidine -> ADP + DTMP + H+ in the cytosol. Thymidine kinase (ATP:thymidine) (EC 2.7.1.21), encoded by WP_010441652.1 or WP_010441806.1.
- ATP + DUMP <-> ADP + DUDP in the cytosol. Uridylate kinase (dUMP) (EC 2.7.4.9), encoded by WP_010439624.1.
- ATP + DUDP <-> ADP + DUTP in the cytosol. Nucleoside-diphosphate kinase (ATP:dUDP) (EC 2.7.4.6), encoded by WP_010437124.1 or WP_010439579.1.
- DUTP + H2O -> DUMP + H+ + Diphosphate in the cytosol. DUTP diphosphatase (EC 3.6.1.23), encoded by WP_010442880.1.
- CTP + H2O -> CMP + H+ + Diphosphate in the cytosol. Nucleoside triphosphate pyrophosphorylase (ctp) (EC 3.6.1.8), encoded by WP_010442930.1 or WP_037321041.1.
- 2 GTP -> 2 Diphosphate + Cyclic diguanosine monophosphate in the cytosol. Diguanylate cyclase, encoded by WP_010437164.1 or WP_010440346.1 or WP_010442604.1 or WP_010442742.1 or WP_010442747.1 or WP_010442958.1.
- GTP + H+ + H2O -> Ammonium + XTP in the cytosol. GTP amine hydrolysis (spontaneous), spontaneous (no gene).
- H2O + XTP -> H+ + Diphosphate + Xanthosine 5'-phosphate in the cytosol. Nucleoside triphosphate pyrophosphorylase (xtp) (EC 3.6.1.66), encoded by WP_010442971.1.
- H2O + 5-Phosphoguanylyl(3->5)guanosine -> 2 GMP + H+ in the cytosol. Linear diguanylate phosphodiesterase, no gene assigned.
- ATP + GDP <-> ADP + GTP in the cytosol. Nucleoside-diphosphate kinase (ATP:GDP) (EC 2.7.4.6), encoded by WP_010437124.1 or WP_010439579.1.
- ATP + UDP <-> ADP + UTP in the cytosol. Nucleoside-diphosphate kinase (ATP:UDP) (EC 2.7.4.6), encoded by WP_010437124.1 or WP_010439579.1.
- H2O + UTP -> H+ + Diphosphate + UMP in the cytosol. Nucleoside triphosphate pyrophosphorylase (utp) (EC 3.6.1.8), encoded by WP_037321041.1.
- UTP + Flavodoxin (reduced) - obsolete -> DUTP + H2O + Flavodoxin (oxidized) - obsolete in the cytosol. Ribonucleoside-triphosphate reductase (UTP) (flavodoxin), no gene assigned.
- ATP + H+ + Nicotinate D-ribonucleotide <-> Deamino-NAD+ + Diphosphate in the cytosol. Nicotinate-nucleotide adenylyltransferase (EC 2.7.7.18), encoded by WP_010442468.1.
- CMP + H2O -> Cytidine + Phosphate in the cytosol. 5'-nucleotidase (CMP) (EC 3.1.3.91), encoded by WP_010443487.1.
- Cytidine + H+ + H2O -> Ammonium + Uridine in the cytosol. Cytidine deaminase (EC 3.5.4.5), encoded by WP_010438862.1.
- ATP + Cytidine -> ADP + CMP + H+ in the cytosol. ATP:cytidine 5'-phosphotransferase (EC 2.7.1.48), encoded by WP_010442405.1.
- Cytidine + GTP -> CMP + GDP + H+ in the cytosol. Cytidine kinase (GTP) (EC 2.7.1.48), encoded by WP_010442405.1.
- AMP + H2O -> Adenosine + Phosphate in the cytosol. 5'-nucleotidase (AMP) (EC 3.1.3.5), encoded by WP_010443487.1.
- Adenosine + H+ + H2O -> Inosine + Ammonium in the cytosol. Adenosine deaminase (EC 3.5.4.4), encoded by WP_010438868.1.
- H2O + Inosine -> Hypoxanthine + D-Ribose in the cytosol. Inosine hydrolase (EC 3.2.2.8), encoded by WP_010439800.1 or WP_010440475.1.
- Adenosine + ATP -> ADP + AMP + H+ in the cytosol. Adenosine kinase (EC 2.7.1.74), encoded by WP_010437124.1 or WP_010439514.1.
- GTP + H2O -> GDP + H+ + Phosphate in the cytosol. Nucleoside-triphosphatase (GTP) (EC 3.6.5.6), encoded by WP_010440921.1.
- GTP + H2O -> GMP + H+ + Diphosphate in the cytosol. Nucleoside triphosphate pyrophosphorylase (gtp) (EC 3.6.1.8), encoded by WP_010442930.1 or WP_037321041.1.
- ATP + H2O -> AMP + H+ + Diphosphate in the cytosol. Nucleoside triphosphate pyrophosphorylase (atp) (EC 3.6.1.8), encoded by WP_037321041.1.
- ADP + Reduced thioredoxin -> DADP + H2O + Oxidized thioredoxin in the cytosol. Ribonucleoside-diphosphate reductase (ADP) (EC 1.17.4.1), encoded by WP_010440268.1 or WP_010440813.1 or WP_010442999.1 or WP_010443289.1.
- ATP + DAMP <-> ADP + DADP in the cytosol. Deoxyadenylate kinase (EC 2.7.4.3), encoded by WP_010437124.1 or WP_010439514.1 or WP_010442954.1.
- ATP + DADP <-> ADP + DATP in the cytosol. Nucleoside-diphosphate kinase (ATP:dADP) (EC 2.7.4.6), encoded by WP_010437124.1 or WP_010439579.1.
- DATP + H2O -> DAMP + H+ + Diphosphate in the cytosol. Nucleoside triphosphate pyrophosphorylase (datp) (EC 3.6.1.19), encoded by WP_037321041.1.
- DAMP + H2O -> Deoxyadenosine + Phosphate in the cytosol. 5'-nucleotidase (dAMP) (EC 3.1.3.89), encoded by WP_010443487.1.
- Deoxyadenosine + H+ + H2O -> Deoxyinosine + Ammonium in the cytosol. Deoxyadenosine deaminase (EC 3.5.4.4), encoded by WP_010438868.1.
- GDP + Reduced thioredoxin -> DGDP + H2O + Oxidized thioredoxin in the cytosol. Ribonucleoside-diphosphate reductase (GDP) (EC 1.17.4.1), encoded by WP_010440268.1 or WP_010440813.1 or WP_010442999.1 or WP_010443289.1.
- ATP + DGMP <-> ADP + DGDP in the cytosol. Deoxyguanylate kinase (dGMP:ATP) (EC 2.7.4.8), encoded by WP_010440173.1.
- ATP + DGDP <-> ADP + DGTP in the cytosol. Nucleoside-diphosphate kinase (ATP:dGDP) (EC 2.7.4.6), encoded by WP_010437124.1 or WP_010439579.1.
- DGTP + H2O -> DGMP + H+ + Diphosphate in the cytosol. Nucleoside triphosphate pyrophosphorylase (dgtp) (EC 3.6.1.19), encoded by WP_010442930.1 or WP_037321041.1.
- DGMP + H2O -> Deoxyguanosine + Phosphate in the cytosol. 5'-nucleotidase (dGMP) (EC 3.1.3.89), encoded by WP_010443487.1.
- DGTP + H2O -> Deoxyguanosine + Inorganic triphosphate in the cytosol. Nucleoside triphosphate tripolyhydrolase (EC 3.1.5.1), encoded by WP_010440591.1.
- Reduced thioredoxin + UDP -> DUDP + H2O + Oxidized thioredoxin in the cytosol. Ribonucleoside-diphosphate reductase (UDP) (EC 1.17.4.1), encoded by WP_010440268.1 or WP_010440813.1 or WP_010442999.1 or WP_010443289.1.

Genes: WP_010443487.1, WP_010438868.1, WP_010442899.1, WP_010437124.1, WP_010439514.1, WP_010441681.1, WP_010442900.1, WP_010437427.1, WP_010441889.1, WP_010438862.1, WP_010442405.1, WP_010438020.1, WP_010439624.1, WP_010442954.1, WP_010440173.1, WP_010437164.1, WP_010440346.1, WP_010442604.1, WP_010442742.1, WP_010442747.1, WP_010442958.1, WP_010442736.1, WP_010441652.1, WP_010441806.1, WP_010438864.1, WP_010442880.1, WP_010441911.1, WP_010439696.1, WP_010440275.1, WP_010439714.1, WP_010443298.1, WP_010443299.1, WP_010439800.1, WP_010440475.1, WP_010439579.1, WP_010442468.1, WP_010440921.1, WP_010442930.1, WP_037321041.1, WP_010442971.1, WP_010440591.1, WP_010442841.1, WP_010440268.1, WP_010440813.1, WP_010442999.1, WP_010443289.1, WP_010438579.1, WP_010438870.1, WP_010441043.1